Glycerol fermentation in Colletotrichum fructicola Nara gc5

Class: Polyol metabolism. Proteins placed by automatic annotation (unreviewed entries).

Sub-pathway: glycerone phosphate from glycerol (oxidative route)
Step 2 of 2: glycerone kinase (EC 2.7.1.29); triokinase (EC 2.7.1.28). Genes: dak1-0 (CGGC5_v015142, L2GG14), DAK-1 (CGGC5_v006875, A0A7J6J9B6), DAK-0 (CGGC5_v005504, A0A7J6J9N1), dak1-1 (CGGC5_v004502, A0A7J6JD25), dak1-2 (CGGC5_v003349, A0A7J6JE95)
  dihydroxyacetone + ATP = dihydroxyacetone phosphate + ADP + H(+) [RHEA:15773]
  D-glyceraldehyde + ATP = D-glyceraldehyde 3-phosphate + ADP + H(+) [RHEA:13941]
